EMBL GEMs Sulfurivirga caldicuralii DSM 17737: genome-scale metabolic model of Sulfurivirga caldicuralii DSM 17737
Built automatically with CarveMe from the RefSeq genome (Machado et al. 2018, PMID 30192979).

The model has 1299 reactions, 1014 metabolites and 485 genes. Metabolites by compartment: cytosol 715, periplasm 180, extracellular space 119.
The model file names no subsystems; reactions are grouped by the subsystem or pathway that their identifiers have in BiGG, VMH, KEGG or MetaCyc, so a group may be only a fragment of its pathway.

Subsystems (reactions, genes):
- Glycerophospholipid metabolism: 140, 18
- Exchange and demand reactions: 121, 0
- Cofactor and Prosthetic Group Biosynthesis: 120, 97
- Cell Envelope Biosynthesis: 107, 36
- Transport, Inner Membrane: 96, 16
- Nucleotide Salvage Pathway: 73, 43
- Transport, Outer Membrane Porin: 59, 3
- Transport: 47, 26
- Lipopolysaccharide Biosynthesis / Recycling: 37, 24
- Inorganic Ion Transport and Metabolism: 35, 20
- Membrane Lipid Metabolism: 29, 12
- Murein Recycling: 25, 14
- Transport, Outer Membrane: 23, 8
- Arginine and proline metabolism: 22, 20
- Alternate Carbon Metabolism: 21, 21
- Transport, extracellular: 20, 6
- Purine and Pyrimidine Biosynthesis: 20, 19
- Tyrosine, Tryptophan, and Phenylalanine Metabolism: 20, 19
- Valine, leucine, and isoleucine metabolism: 15, 11
- Methionine Metabolism: 14, 12
- Glycolysis / Gluconeogenesis: 14, 17
- Murein Biosynthesis: 13, 6
- Histidine metabolism: 13, 12
- Cysteine Metabolism: 12, 14
- Threonine and Lysine Metabolism: 12, 11
- PHAs Metabolism: 10, 1
- Folate Metabolism: 9, 7
- Pyruvate metabolism: 7, 4
- Citric Acid Cycle: 7, 6
- Alanine and Aspartate Metabolism: 7, 6
- Aromatic Compound degradation: 7, 0
- Glycine and Serine Metabolism: 7, 8
- Lysine metabolism: 6, 3
- Reactions with no subsystem: 6, 5
- Sterol Biosynthesis: 6, 3
- Nitrogen metabolism: 5, 1
- Methylglyoxal Metabolism: 5, 4
- Pentose phosphate pathway: 5, 4
- Oxidative Phosphorylation: 5, 5
- Glutamate metabolism: 4, 4
- Vitamins and Cofactor Biosynthesis: 4, 2
- Anaplerotic Reactions: 4, 4
- NAD Metabolism: 4, 3
- Lysine biosynthesis: 3, 2
- Nucleotides: 3, 1
- Folate biosynthesis: 3, 1
- Fatty Acid Metabolism: 3, 0
- Energy Metabolism: 3, 1
- Glyoxylate and dicarboxylate metabolism: 3, 3
- Glycine, serine, alanine, and threonine metabolism: 3, 2
- Amino acids and related molecules: 3, 1
- Nucleotides and nucleic acids: 2, 1
- Purine metabolism: 2, 0
- Alternate Carbon and Nitrogen source, Amines and Polyamines Metabolism: 2, 0
- Other Amino Acid Metabolism: 2, 1
- Riboflavin metabolism: 2, 1
- TCA cycle: 2, 0
- Galactose metabolism: 2, 0
- Calvin cycle/Pentose phosphate pathway: 2, 2
- Sulfur metabolism: 2, 0
- Biomass and maintenance functions: 2, 3
- Central Metabolism: 2, 3
- Amino Acid Metabolism: 2, 2
- Gluconeogenesis: 2, 2
- Respiration: 2, 2
- Aminosugars metabolism: 1, 0
- IMP Biosynthesis: 1, 2
- Stickland Reaction: 1, 1
- Cellulose Metabolism: 1, 0
- Other function: 1, 1
- Transport, ABC system: 1, 0
- Fatty acid activation: 1, 0
- Membrane Metabolism: 1, 0
- Glyoxylate Metabolism: 1, 0
- Butanoate metabolism: 1, 0
- Respiratory chain: 1, 1
- Carbohydrates and related molecules: 1, 0
- Inositol phosphate metabolism: 1, 1
- Wood Ljungadhl Pathway: 1, 0
- Other: 1, 0
- Nitrite metabolism: 1, 1
- Glutathione metabolism: 1, 1
- Aromatic Acid Breakdown: 1, 1
- Vitamin B6 metabolism: 1, 1
- Pyridoxine Metabolism: 1, 1
- Alternate Carbon source: 1, 0
- Carbon fixation: 1, 2
- Pentose and glucuronate interconversions: 1, 0
- Glycine, serine and threonine metabolism: 1, 1
- Oxidoreduction of electron transfer metabolites: 1, 0
- Phosphate and sulfur: 1, 1
- Cofactor and Prosthetic Group Metabolism: 1, 3
- Nucleotide interconversion: 1, 0
- Thiamine metabolism: 1, 0
- Tryptophan metabolism: 1, 1
- Pyrimidine metabolism: 1, 0

Biomass reaction Biomass reaction: 0.000215957 10-Formyltetrahydrofolate + 0.497466 L-Alanine + 0.000215957 S-Adenosyl-L-methionine + 0.286451 L-Arginine + 0.233442 L-Asparagine + 0.233442 L-Aspartate + 52.4155 ATP + 0.00504062 Calcium + 0.00504062 Chloride + 0.000557809 Coenzyme A + 9.68419e-05 Co2+ + 0.129292 CTP + 0.000686609 Cu2+ + 0.0886878 L-Cysteine + 0.0253397 DATP + 0.0261638 DCTP + 0.0261638 DGTP + 0.0253397 DTTP + 0.000215957 Flavin adenine dinucleotide oxidized + 0.00650293 Fe2+ + 0.00756142 Fe3+ + 0.254849 L-Glutamine + 0.254849 L-Glutamate + 0.59329 Glycine + 0.208303 GTP + 47.0666 H2O + 0.0917461 L-Histidine + 0.281354 L-Isoleucine + 0.189029 Potassium + 0.436303 L-Leucine + 0.332324 L-Lysine + 0.148832 L-Methionine + 0.00840103 Magnesium + 0.000215957 5,10-Methylenetetrahydrofolate + 0.000669178 Mn2+ + 9.68419e-05 Menaquinol 8 + 0.00177318 Nicotinamide adenine dinucleotide + 0.000432883 Nicotinamide adenine dinucleotide phosphate + 0.179414 L-Phenylalanine + 0.214074 L-Proline + 0.000215957 Pyridoxal 5'-phosphate + 0.000215957 Riboflavin + 0.208977 L-Serine + 0.004201 Sulfate + 0.000215957 5,6,7,8-Tetrahydrofolate + 0.000215957 Thiamine diphosphate + 0.245675 L-Threonine + 0.0550478 L-Tryptophan + 0.133541 L-Tyrosine + 0.0968419 Undecaprenyl-diphospho-N-acetylmuramoyl-(N-acetylglucosamine)-L-ala-D-glu-meso-2,6-diaminopimeloyl-D-ala-D-ala + 0.139553 UTP + 0.409798 L-Valine + 0.000330231 Zinc => 52.2462 ADP + 52.2462 H+ + 52.242 Phosphate + 0.749462 Diphosphate